Pentose phosphate pathway in Klebsiella quasipneumoniae
Subsystem of Klebsiella_quasipneumoniae_IF1SW_P3 (RamanLab/Metabolic-Modelling-of-the-ISS-Microbiome), a genome-scale metabolic model of Klebsiella quasipneumoniae. It holds 5 reactions.
The model file names no subsystems; reactions are grouped by the subsystem or pathway that their identifiers have in BiGG, VMH, KEGG or MetaCyc, so a group may be only a fragment of its pathway.

1. sedoheptulose-7-phosphate:D-glyceraldehyde-3-phosphate glyceronetransferase (rxn01333_c0), EC 2.2.1.2
   D-Erythrose4-phosphate + D-fructose-6-phosphate -> Sedoheptulose7-phosphate + Glyceraldehyde3-phosphate  (cytosol)

2. D-Ribulose-5-phosphate 3-epimerase (rxn01116_c0), EC 5.1.3.1
   D-Xylulose5-phosphate -> D-Ribulose5-phosphate  (cytosol)

3. D-ribose-5-phosphate aldose-ketose-isomerase (rxn00777_c0), EC 5.3.1.6
   D-Ribulose5-phosphate -> ribose-5-phosphate  (cytosol)

4. Sedoheptulose-7-phosphate:D-glyceraldehyde-3-phosphate glycolaldehyde transferase (rxn01200_c0), EC 2.2.1.1
   ribose-5-phosphate + D-Xylulose5-phosphate -> Sedoheptulose7-phosphate + Glyceraldehyde3-phosphate  (cytosol)

5. ATP:D-ribose-5-phosphate diphosphotransferase (rxn00770_c0), EC 2.7.6.1
   PRPP + H+ + AMP -> ATP + ribose-5-phosphate  (cytosol)